L-tyrosine biosynthesis in Gracilibacillus halotolerans

Class: Amino-acid biosynthesis. Proteins placed by automatic annotation (unreviewed entries).

Sub-pathway: (4-hydroxyphenyl)pyruvate from prephenate (NAD(+) route)
Step 1 of 1: prephenate dehydrogenase (EC 1.3.1.12). Genes: GGQ92_000413 (A0A841RJH8)
  prephenate + NAD(+) = 3-(4-hydroxyphenyl)pyruvate + CO2 + NADH [RHEA:13869]
